Molybdopterin biosynthesis in Asparagus officinalis

Class: Cofactor biosynthesis. Proteins placed by automatic annotation (unreviewed entries).

Member: molybdopterin molybdotransferase (EC 2.10.1.1); molybdopterin adenylyltransferase (EC 2.7.7.75). Genes: A4U43_C04F19910 (A0A5P1F2V2)
  adenylyl-molybdopterin + molybdate = Mo-molybdopterin + AMP + H(+) [RHEA:35047]
  molybdopterin + ATP + H(+) = adenylyl-molybdopterin + diphosphate [RHEA:31331]
Member: molybdopterin-synthase adenylyltransferase (EC 2.7.7.80); molybdopterin synthase sulfurtransferase (EC 2.8.1.11). Genes: MOCS3 (A4U43_C02F9020, A0A5P1FM27)
  [molybdopterin-synthase sulfur-carrier protein]-C-terminal Gly-Gly + ATP + H(+) = [molybdopterin-synthase sulfur-carrier protein]-C-terminal Gly-Gly-AMP + diphosphate [RHEA:43616]
  [molybdopterin-synthase sulfur-carrier protein]-C-terminal Gly-Gly-AMP + S-sulfanyl-L-cysteinyl-[cysteine desulfurase] + AH2 = [molybdopterin-synthase sulfur-carrier protein]-C-terminal-Gly-aminoethanethioate + L-cysteinyl-[cysteine desulfurase] + A + AMP + 2 H(+) [RHEA:48612]
Member: GTP 3',8-cyclase (EC 4.1.99.22). Genes: A4U43_C05F30960 (A0A5P1EY95)
  GTP + AH2 + S-adenosyl-L-methionine = (8S)-3',8-cyclo-7,8-dihydroguanosine 5'-triphosphate + 5'-deoxyadenosine + L-methionine + A + H(+) [RHEA:49576]
Member: cyclic pyranopterin monophosphate synthase (EC 4.6.1.17). Genes: A4U43_C05F360 (A0A5P1EQR7)
  (8S)-3',8-cyclo-7,8-dihydroguanosine 5'-triphosphate = cyclic pyranopterin phosphate + diphosphate [RHEA:49580]
Other members. Genes: A4U43_C02F5180 (A0A5P1FG10)
